Organism: Saccharum spontaneum
Source: MapMan bin assignment (PLAZA 5.0)

Genes assigned to this bin (3):
- Sspon.02G0012080-2B
- Sspon.02G0012080-1A
- Sspon.02G0012080-3C

MapMan bin: RNA biosynthesis > RNA polymerase III-dependent transcription > TFIIIc transcription factor complex > component TFC1/Tau95
Identifier: 15.4.4.1
Parent bin: RNA biosynthesis > RNA polymerase III-dependent transcription > TFIIIc transcription factor complex
